Organism: Mesorhizobium delmotii. Proteins placed by automatic annotation (unreviewed entries).

Member: 3-hydroxyacyl-CoA dehydrogenase (EC 1.1.1.35). Genes: BQ8482_110841 (A0A2P9ACQ8)
  a (3S)-3-hydroxyacyl-CoA + NAD(+) = a 3-oxoacyl-CoA + NADH + H(+) [RHEA:22432]

Pathway: fatty acid beta-oxidation (lipid metabolism) in Mesorhizobium delmotii.
